Organism: Granulosicoccus antarcticus IMCC3135. Proteins placed by automatic annotation (unreviewed entries).

Sub-pathway: L-valine from pyruvate
Step 1 of 4: acetolactate synthase (EC 2.2.1.6). Genes: ilvI_2 (IMCC3135_27490, A0A2Z2NVP7), ilvH (IMCC3135_27485, A0A2Z2P005)
  2 pyruvate + H(+) = (2S)-2-acetolactate + CO2 [RHEA:25249]
Step 2 of 4: ketol-acid reductoisomerase (NADP(+)) (EC 1.1.1.86); ketol-acid reductoisomerase [NAD(P)(+)] (EC 1.1.1.383). Genes: ilvC (IMCC3135_13065, A0A2Z2NRS0)
  (2R)-2,3-dihydroxy-3-methylbutanoate + NADP(+) = (2S)-2-acetolactate + NADPH + H(+) [RHEA:22068]
  (2R,3R)-2,3-dihydroxy-3-methylpentanoate + NADP(+) = (S)-2-ethyl-2-hydroxy-3-oxobutanoate + NADPH + H(+) [RHEA:13493]

Pathway: L-valine biosynthesis (amino-acid biosynthesis) in Granulosicoccus antarcticus IMCC3135.
